Organism: Rodentibacter ratti. Proteins placed by automatic annotation (unreviewed entries).

Sub-pathway: CTP from cytidine
Step 1 of 3: uridine/cytidine kinase (EC 2.7.1.48). Genes: udk (BKG92_08490, A0A1V3KVU7)
  uridine + ATP = UMP + ADP + H(+) [RHEA:16825]
  cytidine + ATP = CMP + ADP + H(+) [RHEA:24674]

Pathway: CTP biosynthesis via salvage pathway (pyrimidine metabolism) in Rodentibacter ratti.
